Organism: Solanum tuberosum
Source: MapMan bin assignment (Mercator4 v7, UniTato)

ClpP proteolytic core (4):
Soltu.DM.02G026590, Soltu.DM.01G040270, Soltu.DM.08G021200, Soltu.DM.10G015700

Regulatory core component *(ClpR1/3/4) (6):
Soltu.DM.01G039400, Soltu.DM.03G027070, Soltu.DM.08G023830, Soltu.DM.10G013520, Soltu.DM.10G013530, Sotub10g011960

Plant-specific stabilizing component *(ClpT1/2) (2):
Soltu.DM.03G016090, Soltu.DM.08G026180

Chaperone component *(ClpC1/2) (3):
Soltu.DM.03G032580 Soltu.DM.11G011710 Soltu.DM.12G011590

Chaperone component *(ClpD) (1):
Soltu.DM.03G032180

Substrate adaptor component *(ClpS) (1):
Soltu.DM.03G034180

Substrate adaptor component *(ClpF) (1):
Soltu.DM.05G000430

MapMan bin: Protein homeostasis > proteolysis > serine peptidase activities > chloroplast Clp-type protease complex
Identifier: 19.3.2.7
Parent bin: Protein homeostasis > proteolysis > serine peptidase activities
Child terms with annotated genes: Protein homeostasis > proteolysis > serine peptidase activities > chloroplast Clp-type protease complex > ClpP proteolytic core activities (4); Protein homeostasis > proteolysis > serine peptidase activities > chloroplast Clp-type protease complex > regulatory core component *(ClpR1/3/4) (6); Protein homeostasis > proteolysis > serine peptidase activities > chloroplast Clp-type protease complex > plant-specific stabilizing component *(ClpT1/2) (2); Protein homeostasis > proteolysis > serine peptidase activities > chloroplast Clp-type protease complex > chaperone component *(ClpC1/2) (3); Protein homeostasis > proteolysis > serine peptidase activities > chloroplast Clp-type protease complex > chaperone component *(ClpD) (1); Protein homeostasis > proteolysis > serine peptidase activities > chloroplast Clp-type protease complex > substrate adaptor component *(ClpS) (1); Protein homeostasis > proteolysis > serine peptidase activities > chloroplast Clp-type protease complex > substrate adaptor component *(ClpF) (1)
